Predicted complex MICALL1-REEP3-RTKN2
Organism: Homo sapiens
Complex Portal accession: CPX-10681

Components:
1. REEP3 (Receptor expression-enhancing protein 3, UniProt Q6NUK4)
2. RTKN2 (Rhotekin-2, UniProt Q8IZC4)
3. MICALL1 (MICAL-like protein 1, UniProt Q8N3F8)

hu.MAP: huMAP3_14503.1
Evidence: machine learning method evidence used in automatic assertion (ECO:0008004)